Organism: Yoonia maricola. Proteins placed by automatic annotation (unreviewed entries).

Member: enoyl-[acyl-carrier-protein] reductase (NADH) (EC 1.3.1.9). Genes: BC777_3088 (A0A2M8W2D5), BC777_0441 (A0A2M8WL17)
  a 2,3-saturated acyl-[ACP] + NAD(+) = a (2E)-enoyl-[ACP] + NADH + H(+) [RHEA:10240]
Member: beta-ketoacyl-[acyl-carrier-protein] synthase III (EC 2.3.1.180). Genes: fabH (BC777_0896, A0A2M8WMC6)
  malonyl-[ACP] + acetyl-CoA + H(+) = 3-oxobutanoyl-[ACP] + CO2 + CoA [RHEA:12080]
Member: 3-hydroxyacyl-[acyl-carrier-protein] dehydratase (EC 4.2.1.59). Genes: BC777_3086 (A0A2M8W2F8)
  a (3R)-hydroxyacyl-[ACP] = a (2E)-enoyl-[ACP] + H2O [RHEA:13097]
Member: 3-oxoacyl-[acyl-carrier-protein] reductase (EC 1.1.1.100). Genes: BC777_1007 (A0A2M8WMM5)
  a (3R)-hydroxyacyl-[ACP] + NADP(+) = a 3-oxoacyl-[ACP] + NADPH + H(+) [RHEA:17397]
Member: beta-ketoacyl-[acyl-carrier-protein] synthase I (EC 2.3.1.41); beta-ketoacyl-[acyl-carrier-protein] synthase II (EC 2.3.1.179). Genes: BC777_1005 (A0A2M8WML3)
  a fatty acyl-[ACP] + malonyl-[ACP] + H(+) = a 3-oxoacyl-[ACP] + holo-[ACP] + CO2 [RHEA:22836]
  (9Z)-hexadecenoyl-[ACP] + malonyl-[ACP] + H(+) = 3-oxo-(11Z)-octadecenoyl-[ACP] + holo-[ACP] + CO2 [RHEA:55040]
Other members. Genes: acpP (BC777_1006, A0A2M8WMK8), BC777_1239 (A0A2M8WN79)

Pathway: fatty acid biosynthesis (lipid metabolism) in Yoonia maricola.
